Organism: Mesorhizobium hawassense. Proteins placed by automatic annotation (unreviewed entries).

Member: enoyl-[acyl-carrier-protein] reductase (NADH) (EC 1.3.1.9). Genes: DPM33_34215 (A0A330H2Q6), DPM33_02610 (A0A330HYL9)
  a 2,3-saturated acyl-[ACP] + NAD(+) = a (2E)-enoyl-[ACP] + NADH + H(+) [RHEA:10240]
Member: beta-ketoacyl-[acyl-carrier-protein] synthase III (EC 2.3.1.180). Genes: fabH (DPM33_23215, A0A330HNY4)
  malonyl-[ACP] + acetyl-CoA + H(+) = 3-oxobutanoyl-[ACP] + CO2 + CoA [RHEA:12080]
Member: 3-hydroxyacyl-[acyl-carrier-protein] dehydratase (EC 4.2.1.59); trans-2-decenoyl-[acyl-carrier-protein] isomerase (EC 5.3.3.14). Genes: fabA (DPM33_34225, A0A330H2I0)
  a (3R)-hydroxyacyl-[ACP] = a (2E)-enoyl-[ACP] + H2O [RHEA:13097]
  (3R)-hydroxydecanoyl-[ACP] = (2E)-decenoyl-[ACP] + H2O [RHEA:41860]
  (2E)-decenoyl-[ACP] = (3Z)-decenoyl-[ACP] [RHEA:23568]
Member: 3-oxoacyl-[acyl-carrier-protein] reductase (EC 1.1.1.100). Genes: fabG (DPM33_31035, A0A330HJ22)
  a (3R)-hydroxyacyl-[ACP] + NADP(+) = a 3-oxoacyl-[ACP] + NADPH + H(+) [RHEA:17397]
Member: beta-ketoacyl-[acyl-carrier-protein] synthase I (EC 2.3.1.41); beta-ketoacyl-[acyl-carrier-protein] synthase II (EC 2.3.1.179). Genes: fabF (DPM33_31025, A0A330H8G6), fabF (DPM33_05050, A0A330HVN6)
  a fatty acyl-[ACP] + malonyl-[ACP] + H(+) = a 3-oxoacyl-[ACP] + holo-[ACP] + CO2 [RHEA:22836]
  (9Z)-hexadecenoyl-[ACP] + malonyl-[ACP] + H(+) = 3-oxo-(11Z)-octadecenoyl-[ACP] + holo-[ACP] + CO2 [RHEA:55040]
Other members. Genes: acpP (DPM33_31030, A0A330H7T5), DPM33_22805 (A0A330HP95)

Pathway: fatty acid biosynthesis (lipid metabolism) in Mesorhizobium hawassense.
